A KEGG organism pathway
Organism: Paenibacillus kribbensis (Prokaryotes > Bacteria > Bacilli > Paenibacillus)
Projected from a reference pathway through KEGG orthologs, so not all of it need apply to this organism.

## Reactions
2-Oxo-3-hydroxy-4-phosphobutanoate <=> O-Phospho-4-hydroxy-L-threonine. O-Phospho-4-hydroxy-L-threonine + 2-Oxoglutarate <=> 2-Oxo-3-hydroxy-4-phosphobutanoate + L-Glutamate (R05085, EC 2.6.1.52). Catalysed by phosphoserine aminotransferase: B4V02_17535.
D-Ribose 5-phosphate + D-Glyceraldehyde 3-phosphate + L-Glutamine => Pyridoxal phosphate. D-Ribose 5-phosphate + D-Glyceraldehyde 3-phosphate + L-Glutamine <=> Pyridoxal phosphate + L-Glutamate + 3 H2O + Orthophosphate (R10089, EC 4.3.3.6). Catalysed by pyridoxal 5'-phosphate synthase pdxS subunit: B4V02_24785; pyridoxal 5'-phosphate synthase pdxT subunit: B4V02_24780.
O-Phospho-4-hydroxy-L-threonine => 4-Hydroxy-L-threonine. O-Phospho-4-hydroxy-L-threonine + H2O <=> 4-Hydroxy-L-threonine + Orthophosphate (R05086, EC 4.2.3.1). Catalysed by threonine synthase: B4V02_07320.
Pyridoxal => Pyridoxal phosphate. ATP + Pyridoxal <=> ADP + Pyridoxal phosphate (R00174, EC 2.7.1.35). Catalysed by pyridoxine kinase: B4V02_03740.
Pyridoxine => Pyridoxine phosphate. ATP + Pyridoxine <=> ADP + Pyridoxine phosphate (R01909, EC 2.7.1.35). Catalysed by pyridoxine kinase: B4V02_03740.
Pyridoxamine => Pyridoxamine phosphate. ATP + Pyridoxamine <=> ADP + Pyridoxamine phosphate (R02493, EC 2.7.1.35). Catalysed by pyridoxine kinase: B4V02_03740.

This pathway is Vitamin B6 metabolism - Paenibacillus kribbensis.
KEGG pathway pkb00750
Class: Metabolism > Metabolism of cofactors and vitamins

## Modules complete in this genome
Pyridoxal phosphate biosynthesis, R5P + glyceraldehyde-3P + glutamine => pyridoxal-P (M00916)
